Peptidyl-diphthamide biosynthesis in Bos taurus

Class: Protein modification. Proteins placed by automatic annotation (unreviewed entries).

Member: 2-(3-amino-3-carboxypropyl)histidine synthase (EC 2.5.1.108). Genes: DPH1 (F1MGR8)
  L-histidyl-[translation elongation factor 2] + S-adenosyl-L-methionine = 2-[(3S)-amino-3-carboxypropyl]-L-histidyl-[translation elongation factor 2] + S-methyl-5'-thioadenosine + H(+) [RHEA:36783]
Other members. Genes: DPH2 (A0A140T8A2)
